A KEGG organism pathway
Organism: Lachnoclostridium phytofermentans (Prokaryotes > Bacteria > Clostridia > Lachnoclostridium)
Derived from the reference map by orthology, which does not show that the pathway is active here.

Reactions
- UDP-N-acetyl-alpha-D-glucosamine => UDP-N-acetyl-3-(1-carboxyvinyl)-D-glucosamine. Phosphoenolpyruvate + UDP-N-acetyl-alpha-D-glucosamine <=> UDP-N-acetyl-3-(1-carboxyvinyl)-D-glucosamine + Orthophosphate (R00660, EC 2.5.1.7). Catalysed by UDP-N-acetylglucosamine 1-carboxyvinyltransferase: Cphy_2473, Cphy_3879.
- UDP-N-acetyl-3-(1-carboxyvinyl)-D-glucosamine => UDP-N-acetylmuramate. UDP-N-acetylmuramate + NAD+ <=> UDP-N-acetyl-3-(1-carboxyvinyl)-D-glucosamine + NADH + H+ (R03191, EC 1.3.1.98). Catalysed by UDP-N-acetylmuramate dehydrogenase: Cphy_0330.
- UDP-N-acetylmuramate => UDP-N-acetylmuramoyl-L-alanine. ATP + UDP-N-acetylmuramate + L-Alanine <=> ADP + Orthophosphate + UDP-N-acetylmuramoyl-L-alanine (R03193, EC 6.3.2.8). Catalysed by UDP-N-acetylmuramate--alanine ligase: Cphy_0107.
- UDP-N-acetylmuramoyl-L-alanine => UDP-N-acetylmuramoyl-L-alanyl-D-glutamate. ATP + UDP-N-acetylmuramoyl-L-alanine + D-Glutamate <=> ADP + Orthophosphate + UDP-N-acetylmuramoyl-L-alanyl-D-glutamate (R02783, EC 6.3.2.9). Catalysed by UDP-N-acetylmuramoylalanine--D-glutamate ligase: Cphy_2475.
- UDP-N-acetylmuramoyl-L-alanyl-gamma-D-glutamyl-L-lysine + D-Alanyl-D-alanine => UDPMurNAc(oyl-L-Ala-D-gamma-Glu-L-Lys-D-Ala-D-Ala). ATP + UDP-N-acetylmuramoyl-L-alanyl-gamma-D-glutamyl-L-lysine + D-Alanyl-D-alanine <=> ADP + Orthophosphate + UDPMurNAc(oyl-L-Ala-D-gamma-Glu-L-Lys-D-Ala-D-Ala) (R04573, EC 6.3.2.10). Catalysed by UDP-N-acetylmuramoyl-tripeptide--D-alanyl-D-alanine ligase: Cphy_2494.
- UDPMurNAc(oyl-L-Ala-D-gamma-Glu-L-Lys-D-Ala-D-Ala) + di-trans,poly-cis-Undecaprenyl phosphate => MurAc(oyl-L-Ala-D-gamma-Glu-L-Lys-D-Ala-D-Ala)-diphospho-undecaprenol. UDPMurNAc(oyl-L-Ala-D-gamma-Glu-L-Lys-D-Ala-D-Ala) + di-trans,poly-cis-Undecaprenyl phosphate <=> UMP + MurAc(oyl-L-Ala-D-gamma-Glu-L-Lys-D-Ala-D-Ala)-diphospho-undecaprenol (R05629, EC 2.7.8.13). Catalysed by phospho-N-acetylmuramoyl-pentapeptide-transferase: Cphy_3351.
- MurAc(oyl-L-Ala-D-gamma-Glu-L-Lys-D-Ala-D-Ala)-diphospho-undecaprenol => Undecaprenyl-diphospho-N-acetylmuramoyl-(N-acetylglucosamine)-L-alanyl-gamma-D-glutamyl-L-lysyl-D-alanyl-D-alanine. MurAc(oyl-L-Ala-D-gamma-Glu-L-Lys-D-Ala-D-Ala)-diphospho-undecaprenol + UDP-N-acetyl-alpha-D-glucosamine <=> Undecaprenyl-diphospho-N-acetylmuramoyl-(N-acetylglucosamine)-L-alanyl-gamma-D-glutamyl-L-lysyl-D-alanyl-D-alanine + UDP (R05662, EC 2.4.1.227). Catalysed by UDP-N-acetylglucosamine--N-acetylmuramyl-(pentapeptide) pyrophosphoryl-undecaprenol N-acetylglucosamine transferase: Cphy_3727.
- UDP-N-acetylmuramoyl-L-alanyl-D-glutamate => UDP-N-acetylmuramoyl-L-alanyl-gamma-D-glutamyl-meso-2,6-diaminopimelate. ATP + UDP-N-acetylmuramoyl-L-alanyl-D-glutamate + meso-2,6-Diaminoheptanedioate <=> ADP + Orthophosphate + UDP-N-acetylmuramoyl-L-alanyl-gamma-D-glutamyl-meso-2,6-diaminopimelate (R02788, EC 6.3.2.13). Catalysed by UDP-N-acetylmuramoyl-L-alanyl-D-glutamate--2,6-diaminopimelate ligase: Cphy_2495.
- UDP-N-acetylmuramoyl-L-alanyl-gamma-D-glutamyl-meso-2,6-diaminopimelate + D-Alanyl-D-alanine => UDP-N-acetylmuramoyl-L-alanyl-D-glutamyl-6-carboxy-L-lysyl-D-alanyl-D-alanine. ATP + UDP-N-acetylmuramoyl-L-alanyl-gamma-D-glutamyl-meso-2,6-diaminopimelate + D-Alanyl-D-alanine <=> ADP + Orthophosphate + UDP-N-acetylmuramoyl-L-alanyl-D-glutamyl-6-carboxy-L-lysyl-D-alanyl-D-alanine (R04617, EC 6.3.2.10). Catalysed by UDP-N-acetylmuramoyl-tripeptide--D-alanyl-D-alanine ligase: Cphy_2494.
- UDP-N-acetylmuramoyl-L-alanyl-D-glutamyl-6-carboxy-L-lysyl-D-alanyl-D-alanine + di-trans,poly-cis-Undecaprenyl phosphate => Undecaprenyl-diphospho-N-acetylmuramoyl-L-alanyl-D-glutamyl-meso-2,6-diaminopimeloyl-D-alanyl-D-alanine. UDP-N-acetylmuramoyl-L-alanyl-D-glutamyl-6-carboxy-L-lysyl-D-alanyl-D-alanine + di-trans,poly-cis-Undecaprenyl phosphate <=> UMP + Undecaprenyl-diphospho-N-acetylmuramoyl-L-alanyl-D-glutamyl-meso-2,6-diaminopimeloyl-D-alanyl-D-alanine (R05630, EC 2.7.8.13). Catalysed by phospho-N-acetylmuramoyl-pentapeptide-transferase: Cphy_3351.
- Undecaprenyl-diphospho-N-acetylmuramoyl-L-alanyl-D-glutamyl-meso-2,6-diaminopimeloyl-D-alanyl-D-alanine => Undecaprenyl-diphospho-N-acetylmuramoyl-(N-acetylglucosamine)-L-alanyl-D-glutamyl-meso-2,6-diaminopimeloyl-D-alanyl-D-alanine. Undecaprenyl-diphospho-N-acetylmuramoyl-L-alanyl-D-glutamyl-meso-2,6-diaminopimeloyl-D-alanyl-D-alanine + UDP-N-acetyl-alpha-D-glucosamine <=> Undecaprenyl-diphospho-N-acetylmuramoyl-(N-acetylglucosamine)-L-alanyl-D-glutamyl-meso-2,6-diaminopimeloyl-D-alanyl-D-alanine + UDP (R05032, EC 2.4.1.227). Catalysed by UDP-N-acetylglucosamine--N-acetylmuramyl-(pentapeptide) pyrophosphoryl-undecaprenol N-acetylglucosamine transferase: Cphy_3727.
- UDP-N-acetyl-3-(1-carboxyvinyl)-D-glucosamine => UDP-N-acetylmuramate. UDP-N-acetylmuramate + NADP+ <=> UDP-N-acetyl-3-(1-carboxyvinyl)-D-glucosamine + NADPH + H+ (R03192, EC 1.3.1.98). Catalysed by UDP-N-acetylmuramate dehydrogenase: Cphy_0330.
- D-Alanine <=> D-Alanyl-D-alanine. ATP + 2 D-Alanine <=> ADP + Orthophosphate + D-Alanyl-D-alanine (R01150, EC 6.3.2.4). Catalysed by D-alanine-D-alanine ligase: Cphy_0084, Cphy_1644, Cphy_3791.
- trans,trans-Farnesyl diphosphate => di-trans,poly-cis-Undecaprenyl diphosphate. trans,trans-Farnesyl diphosphate + 8 Isopentenyl diphosphate <=> di-trans,poly-cis-Undecaprenyl diphosphate + 8 Diphosphate (R06447, EC 2.5.1.31). Catalysed by undecaprenyl diphosphate synthase: Cphy_2624.
- di-trans,poly-cis-Undecaprenyl diphosphate => di-trans,poly-cis-Undecaprenyl phosphate. di-trans,poly-cis-Undecaprenyl diphosphate + H2O <=> di-trans,poly-cis-Undecaprenyl phosphate + Orthophosphate (R05627, EC 3.6.1.27). Catalysed by undecaprenyl-diphosphatase: Cphy_2758.

Other genes on the map
- Cphy_0497: glycosyl transferase family 51 [K05366; EC 2.4.99.28, 3.4.16.4]
- Cphy_0498: glycosyl transferase family 51 [K05366; EC 2.4.99.28, 3.4.16.4]
- Cphy_2474: cell cycle protein [K03588; EC 2.4.99.28]
- Cphy_2368: cell cycle protein [K05837; EC 2.4.99.28]
- Cphy_2372: penicillin-binding protein transpeptidase [K05515; EC 3.4.16.4]
- Cphy_2476: Peptidoglycan glycosyltransferase [K08384]
- Cphy_2477: Peptidoglycan glycosyltransferase [K08384]
- Cphy_1337: penicillin-binding protein transpeptidase [K05364]
- Cphy_1197: Peptidoglycan-binding domain 1 protein [K07258; EC 3.4.16.4]
- Cphy_2366: Serine-type D-Ala-D-Ala carboxypeptidase [K07258; EC 3.4.16.4]
- Cphy_2582: Serine-type D-Ala-D-Ala carboxypeptidase [K07258; EC 3.4.16.4]
- Cphy_2587: Serine-type D-Ala-D-Ala carboxypeptidase [K07258; EC 3.4.16.4]
- Cphy_3929: Serine-type D-Ala-D-Ala carboxypeptidase [K07258; EC 3.4.16.4]

Compounds on the reference map, across all species
UDP-N-acetyl-alpha-D-glucosamine; D-Alanine; trans,trans-Farnesyl diphosphate; UDP-N-acetylmuramoyl-L-alanyl-D-glutamate; D-Alanyl-D-alanine; UDP-N-acetylmuramate; UDP-N-acetylmuramoyl-L-alanine; di-trans,poly-cis-Undecaprenyl diphosphate; UDP-N-acetyl-3-(1-carboxyvinyl)-D-glucosamine; UDPMurNAc(oyl-L-Ala-D-gamma-Glu-L-Lys-D-Ala-D-Ala); MurAc(oyl-L-Ala-D-gamma-Glu-L-Lys-D-Ala-D-Ala)-diphospho-undecaprenol; UDP-N-acetylmuramoyl-L-alanyl-gamma-D-glutamyl-meso-2,6-diaminopimelate; UDP-N-acetylmuramoyl-L-alanyl-D-glutamyl-6-carboxy-L-lysyl-D-alanyl-D-alanine; UDP-N-acetylmuramoyl-L-alanyl-gamma-D-glutamyl-L-lysine; Undecaprenyl-diphospho-N-acetylmuramoyl-(N-acetylglucosamine)-L-alanyl-gamma-D-glutamyl-L-lysyl-D-alanyl-D-alanine; Undecaprenyl-diphospho-N-acetylmuramoyl-(N-acetylglucosamine)-L-alanyl-D-isoglutaminyl-L-lysyl-D-alanyl-D-alanine; Undecaprenyl-diphospho-N-acetylmuramoyl-(N-acetylglucosamine)-L-alanyl-D-isoglutaminyl-L-lysyl-(glycyl)5-D-alanyl-D-alanine; Crosslinked peptidoglycan; Undecaprenyl-diphospho-N-acetylmuramoyl-L-alanyl-D-glutamyl-meso-2,6-diaminopimeloyl-D-alanyl-D-alanine; Undecaprenyl-diphospho-N-acetylmuramoyl-(N-acetylglucosamine)-L-alanyl-D-glutamyl-meso-2,6-diaminopimeloyl-D-alanyl-D-alanine; Undecaprenyl-diphospho-N-acetylmuramoyl-(N-acetylglucosamine)-L-alanyl-D-isoglutaminyl-L-lysyl-(glycyl)-D-alanyl-D-alanine; Undecaprenyl-diphospho-N-acetylmuramoyl-(N-acetylglucosamine)-L-alanyl-D-isoglutaminyl-L-lysyl-(glycyl)3-D-alanyl-D-alanine; Undecaprenyl-diphospho-N-acetylmuramoyl-(N-acetylglucosamine)-L-alanyl-gamma-D-glutamyl-L-lysyl-(L-alanyl-L-alanyl)-D-alanyl-D-alanine; Undecaprenyl-diphospho-N-acetylmuramoyl-(N-acetylglucosamine)-L-alanyl-gamma-D-glutamyl-L-lysyl-(L-alanyl)-D-alanyl-D-alanine; di-trans,poly-cis-Undecaprenyl phosphate; di-trans,poly-cis-Undecaprenol; UDP-N-acetyl-alpha-D-muramoyl-L-alanyl-L-glutamate

This pathway is Peptidoglycan biosynthesis - Lachnoclostridium phytofermentans.
KEGG pathway cpy00550
Class: Metabolism > Glycan biosynthesis and metabolism

Peptidoglycan is a macromolecule made of long aminosugar strands cross-linked by short peptides. It forms the cell wall in bacteria surrounding the cytoplasmic membrane. The glycan strands are typically comprised of repeating N-acetylglucosamine (GlcNAc) and N-acetylmuramic acid (MurNAc) disaccharides. Each MurNAc is linked to a peptide of three to five amino acid residues. Disaccharide subunits are first assembled on the cytoplasmic side of the bacterial membrane on a polyisoprenoid anchor (lipid I and II). Polymerization of disaccharide subunits by transglycosylases and cross-linking of glycan strands by transpeptidases occur on the other side of the membrane. Bacterial cell wall biosynthesis inhibitors form a major class of antibiotics.

Related pathways
- D-Amino acid metabolism; Amino sugar and nucleotide sugar metabolism; Terpenoid backbone biosynthesis
